Organism: Homo sapiens

Predicted complexes listed under this subunit:
- [this subunit], DDX10, BUD13, GZF1, RPF1, IMP3 [hu.MAP]

Subunit: RPS26